L-threonine biosynthesis in Methylophaga lonarensis MPL

Class: Amino-acid biosynthesis. Proteins placed by automatic annotation (unreviewed entries).

Sub-pathway: L-threonine from L-aspartate
Step 1 of 5: aspartate kinase (EC 2.7.2.4). Genes: MPL1_07303 (M7P0D1)
  L-aspartate + ATP = 4-phospho-L-aspartate + ADP [RHEA:23776]
Step 2 of 5: aspartate-semialdehyde dehydrogenase (EC 1.2.1.11). Genes: asd (MPL1_04867, M7P1U3)
  L-aspartate 4-semialdehyde + phosphate + NADP(+) = 4-phospho-L-aspartate + NADPH + H(+) [RHEA:24284]
Step 3 of 5: homoserine dehydrogenase (EC 1.1.1.3). Genes: MPL1_12513 (M7NTA9)
  L-homoserine + NAD(+) = L-aspartate 4-semialdehyde + NADH + H(+) [RHEA:15757]
Step 4 of 5: homoserine kinase (EC 2.7.1.39). Genes: thrB (MPL1_03915, M7P2B6)
  L-homoserine + ATP = O-phospho-L-homoserine + ADP + H(+) [RHEA:13985]
Step 5 of 5: threonine synthase (EC 4.2.3.1). Genes: MPL1_12508 (M7NXM0)
  O-phospho-L-homoserine + H2O = L-threonine + phosphate [RHEA:10840]
